Organism: Chondrus crispus

Inferred computationally, by protein orthology, from the curated rice pathway; names of forms and residue numbers follow that pathway's proteins.

Steps in order:

Step 1. Serine O-acetyltransferase
Equation: L-Ser + Ac-CoA => OAcSer + CoA-SH
Location: cytosol
Enzyme or catalyst: CHC_T00008894001, L-serine O-acetyltransferase activity (EC 2.3.1.30)
Where:
  L-Ser = L-serine zwitterion
  Ac-CoA = acetyl-CoA(4-)
  OAcSer = O-acetyl-L-serine
  CoA-SH = coenzyme A(4-)
Next: step 2

Step 2. Cysteine synthase
Equation: OAcSer + H2S => L-Cys + CH3COO-
Location: cytosol
Enzyme or catalyst: CHC_T00008705001, cysteine synthase activity (EC 2.5.1.47)
Where:
  H2S = hydrosulfide
  L-Cys = L-cysteine zwitterion
  CH3COO- = acetic acid

Genes (2): CHC_T00008705001, CHC_T00008894001

Name of the pathway: Cysteine biosynthesis I
Plant Reactome R-CCR-1119331; GO: L-cysteine biosynthetic process (GO:0019344)

Parent pathway: Amino acid biosynthesis